Pathway: DNA replication - Myotis daubentonii (Daubenton's bat)
KEGG pathway mdt03030
Organism: Myotis daubentonii (Daubenton's bat) (Eukaryotes > Animals > Mammals > Chiroptera)
Projected from a reference pathway through KEGG orthologs, so not all of it need apply to this organism.
Class: Genetic Information Processing > Replication and repair

A complex network of interacting proteins and enzymes is required for DNA replication. Generally, DNA replication follows a multistep enzymatic pathway. At the DNA replication fork, a DNA helicase (DnaB or MCM complex) precedes the DNA synthetic machinery and unwinds the duplex parental DNA in cooperation with the SSB or RPA. On the leading strand, replication occurs continuously in a 5 to 3 direction, whereas on the lagging strand, DNA replication occurs discontinuously by synthesis and joining of short Okazaki fragments. In prokaryotes, the leading strand replication apparatus consists of a DNA polymerase (pol III core), a sliding clamp (beta), and a clamp loader (gamma delta complex). The DNA primase (DnaG) is needed to form RNA primers. Normally, during replication of the lagging-strand DNA template, an RNA primer is removed either by an RNase H or by the 5 to 3 exonuclease activity of DNA pol I, and the DNA ligase joins the Okazaki fragments. In eukaryotes, three DNA polymerases (alpha, delta, and epsilon) have been identified. DNA primase forms a permanent complex with DNA polymerase alpha. PCNA and RFC function as a clamp and a clamp loader. FEN 1 and RNase H1 remove the RNA from the Okazaki fragments and DNA ligase I joins the DNA.

## Genes
  MCM5 (132227038): DNA replication licensing factor MCM5 [K02209; EC 5.6.2.3]
  MCM7 (132233287): DNA replication licensing factor MCM7 [K02210; EC 5.6.2.3]
  MCM4 (132219934): DNA replication licensing factor MCM4 [K02212; EC 5.6.2.3]
  POLA1 (132225071): DNA polymerase alpha subunit A [K02320; EC 2.7.7.7]
  POLA2 (132241429): DNA polymerase alpha subunit B [K02321]
  POLE (132221637): DNA polymerase epsilon subunit 1 [K02324; EC 2.7.7.7]
  POLE2 (132212880): DNA polymerase epsilon subunit 2 [K02325; EC 2.7.7.7]
  POLE3 (132212283): DNA polymerase epsilon subunit 3 [K02326; EC 2.7.7.7]
  POLD1 (132216180): DNA polymerase delta subunit 1 [K02327; EC 2.7.7.7]
  POLD2 (132211245): DNA polymerase delta subunit 2 [K02328]
  MCM2 (132239828): DNA replication licensing factor MCM2 [K02540; EC 5.6.2.3]
  MCM3 (132237611): DNA replication licensing factor MCM3 [K02541; EC 5.6.2.3]
  MCM6 (132238674): DNA replication licensing factor MCM6 [K02542; EC 5.6.2.3]
  PRIM1 (132227781): DNA primase small subunit [K02684; EC 2.7.7.102]
  PRIM2 (132237187): DNA primase large subunit [K02685]
  132229282: single-strand DNA-binding protein [K03111]
  SSBP1 (132242845): single-strand DNA-binding protein [K03111]
  RNASEH1 (132213674): ribonuclease HI [K03469; EC 3.1.26.4]
  POLD3 (132240798): DNA polymerase delta subunit 3 [K03504]
  POLD4 (132241340): DNA polymerase delta subunit 4 [K03505]
  POLE4 (132213165): DNA polymerase epsilon subunit 4 [K03506; EC 2.7.7.7]
  FEN1 (132241558): flap endonuclease-1 [K04799; EC 3.1.-.-]
  PCNA (132239379): proliferating cell nuclear antigen [K04802]
  RPA1 (132218235): replication factor A1 [K07466]
  RPA2 (132231445): replication factor A2 [K10739]
  132232403: replication factor A3 [K10740]
  RPA3 (132242979): replication factor A3 [K10740]
  RPA4 (132224278): replication factor A4 [K10741]
  DNA2 (132214901): DNA replication ATP-dependent helicase/nuclease Dna2 [K10742; EC 5.6.2.3, 3.1.-.-]
  RNASEH2A (132234922): ribonuclease H2 subunit A [K10743; EC 3.1.26.4]
  RNASEH2B (132228335): ribonuclease H2 subunit B [K10744]
  RNASEH2C (132241408): ribonuclease H2 subunit C [K10745]
  LIG1 (132216641): DNA ligase 1 [K10747; EC 6.5.1.1, 6.5.1.6, 6.5.1.7]
  RFC1 (132220280): replication factor C subunit 1 [K10754]
  RFC4 (132230209): replication factor C subunit 2/4 [K10755]
  RFC2 (132233177): replication factor C subunit 2/4 [K10755]
  RFC5 (132221764): replication factor C subunit 3/5 [K10756]
  RFC3 (132228280): replication factor C subunit 3/5 [K10756]
